Tryptophan metabolism - Phormidium yuhuli
KEGG pathway pyh00380
Organism: Phormidium yuhuli (Prokaryotes > Bacteria > Cyanobacteriota > Phormidium)
Projected from a reference pathway through KEGG orthologs, so not all of it need apply to this organism.
Only part of this genome's gene assignments is listed here.
Class: Metabolism > Amino acid metabolism

[Reactions]
  Indole-3-acetaldehyde => Indole-3-acetate. Indole-3-acetaldehyde + NAD+ + H2O <=> Indole-3-acetate + NADH + H+ (R02678, EC 1.2.1.3). Catalysed by aldehyde dehydrogenase (NAD+): NEA10_16760.
  (Indol-3-yl)acetamide => Indole-3-acetate. (Indol-3-yl)acetamide + H2O <=> Indole-3-acetate + Ammonia (R03096, EC 3.5.1.4). Catalysed by amidase: NEA10_15105.
  2-Oxoadipate => Glutaryl-CoA. 2-Oxoadipate + CoA + NAD+ <=> Glutaryl-CoA + CO2 + NADH + H+ (R01933, EC 1.2.1.-). Catalysed by dihydrolipoyl dehydrogenase: lpdA (NEA10_08055).
  5-Hydroxyindoleacetaldehyde => 5-Hydroxyindoleacetate. 5-Hydroxyindoleacetaldehyde + NAD+ + H2O <=> 5-Hydroxyindoleacetate + H+ + NADH (R04903, EC 1.2.1.3). Catalysed by aldehyde dehydrogenase (NAD+): NEA10_16760.
